Pathway: Valine, leucine and isoleucine biosynthesis - Shewanella halotolerans
KEGG pathway shao00290
Organism: Shewanella halotolerans (Prokaryotes > Bacteria > other Gammaproteobacteria > Shewanella)
Genes are placed on KEGG's reference pathway by orthology. The organism may not use every step.
Only part of this genome's gene assignments is listed here.
Class: Metabolism > Amino acid metabolism

[Valine/isoleucine biosynthesis, pyruvate => valine / 2-oxobutanoate => isoleucine (module M00019, complete in this genome)]
1. Pyruvate => (S)-2-Acetolactate. (S)-2-Acetolactate + CO2 <=> 2 Pyruvate (R00226, EC 2.2.1.6). Catalysed by acetolactate synthase I/II/III large subunit: ilvG (K0H81_01500), K0H81_10915, K0H81_13395; acetolactate synthase I/III small subunit: ilvN (K0H81_10920); acetolactate synthase II small subunit: ilvM (K0H81_01505).
2. (S)-2-Acetolactate <=> 3-Hydroxy-3-methyl-2-oxobutanoic acid (R05071, EC 1.1.1.86). Catalysed by ketol-acid reductoisomerase: ilvC (K0H81_01495).
3. 3-Hydroxy-3-methyl-2-oxobutanoic acid <=> (R)-2,3-Dihydroxy-3-methylbutanoate. (R)-2,3-Dihydroxy-3-methylbutanoate + NADP+ <=> 3-Hydroxy-3-methyl-2-oxobutanoic acid + NADPH + H+ (R04440, EC 1.1.1.86). Catalysed by ketol-acid reductoisomerase: ilvC.
- Alternative to steps 2-3: (S)-2-Acetolactate => (R)-2,3-Dihydroxy-3-methylbutanoate. (R)-2,3-Dihydroxy-3-methylbutanoate + NADP+ <=> (S)-2-Acetolactate + NADPH + H+ (R04439, EC 1.1.1.86). Catalysed by ketol-acid reductoisomerase: ilvC.
4. (R)-2,3-Dihydroxy-3-methylbutanoate => 3-Methyl-2-oxobutanoic acid. (R)-2,3-Dihydroxy-3-methylbutanoate <=> 3-Methyl-2-oxobutanoic acid + H2O (R04441, EC 4.2.1.9). Catalysed by dihydroxy-acid dehydratase: ilvD (K0H81_01515).
5. 3-Methyl-2-oxobutanoic acid => L-Valine. L-Valine + 2-Oxoglutarate <=> 3-Methyl-2-oxobutanoic acid + L-Glutamate (R01214, EC 2.6.1.42). Catalysed by branched-chain amino acid aminotransferase: K0H81_01445, K0H81_01510.
6. New starting compound: 2-Oxobutanoate => (S)-2-Aceto-2-hydroxybutanoate. Pyruvate + 2-Oxobutanoate <=> (S)-2-Aceto-2-hydroxybutanoate + CO2 (R08648, EC 2.2.1.6). Catalysed by acetolactate synthase I/II/III large subunit: ilvG, K0H81_10915, K0H81_13395; acetolactate synthase I/III small subunit: ilvN; acetolactate synthase II small subunit: ilvM.
7. (S)-2-Aceto-2-hydroxybutanoate <=> (R)-3-Hydroxy-3-methyl-2-oxopentanoate (R05069, EC 1.1.1.86). Catalysed by ketol-acid reductoisomerase: ilvC.
8. (R)-3-Hydroxy-3-methyl-2-oxopentanoate <=> (R)-2,3-Dihydroxy-3-methylpentanoate. (R)-2,3-Dihydroxy-3-methylpentanoate + NADP+ <=> (R)-3-Hydroxy-3-methyl-2-oxopentanoate + NADPH + H+ (R05068, EC 1.1.1.86). Catalysed by ketol-acid reductoisomerase: ilvC.
9. (R)-2,3-Dihydroxy-3-methylpentanoate => (S)-3-Methyl-2-oxopentanoic acid. (R)-2,3-Dihydroxy-3-methylpentanoate <=> (S)-3-Methyl-2-oxopentanoic acid + H2O (R05070, EC 4.2.1.9). Catalysed by dihydroxy-acid dehydratase: ilvD.
10. (S)-3-Methyl-2-oxopentanoic acid => L-Isoleucine. L-Isoleucine + 2-Oxoglutarate <=> (S)-3-Methyl-2-oxopentanoic acid + L-Glutamate (R02199, EC 2.6.1.42). Catalysed by branched-chain amino acid aminotransferase: K0H81_01445, K0H81_01510.

[Leucine biosynthesis, 2-oxoisovalerate => 2-oxoisocaproate (module M00432, complete in this genome)]
1. 3-Methyl-2-oxobutanoic acid + Acetyl-CoA => alpha-Isopropylmalate. alpha-Isopropylmalate + CoA <=> Acetyl-CoA + 3-Methyl-2-oxobutanoic acid + H2O (R01213, EC 2.3.3.13). Catalysed by 2-isopropylmalate synthase: leuA (K0H81_18105).
2. alpha-Isopropylmalate <=> (2R,3S)-3-Isopropylmalate. alpha-Isopropylmalate <=> 2-Isopropylmaleate + H2O (R03968, EC 4.2.1.33). Catalysed by 3-isopropylmalate/(R)-2-methylmalate dehydratase large subunit: leuC (K0H81_18095); 3-isopropylmalate/(R)-2-methylmalate dehydratase small subunit: leuD (K0H81_18090). Then: (2R,3S)-3-Isopropylmalate <=> 2-Isopropylmaleate + H2O (R04001, EC 4.2.1.33). Catalysed by 3-isopropylmalate/(R)-2-methylmalate dehydratase large subunit: leuC; 3-isopropylmalate/(R)-2-methylmalate dehydratase small subunit: leuD.
3. (2R,3S)-3-Isopropylmalate => 4-Methyl-2-oxopentanoate. (2R,3S)-3-Isopropylmalate + NAD+ <=> (2S)-2-Isopropyl-3-oxosuccinate + NADH + H+ (R04426, EC 1.1.1.85). Catalysed by 3-isopropylmalate dehydrogenase: leuB (K0H81_18100). Then: 4-Methyl-2-oxopentanoate + CO2 <=> (2S)-2-Isopropyl-3-oxosuccinate (R01652). Non-enzymatic.

[Isoleucine biosynthesis, pyruvate => 2-oxobutanoate (module M00535, partly present)]
1. Pyruvate => (R)-2-Methylmalate. Reaction R07399.
2. (R)-2-Methylmalate => 2-Methylmaleate. (R)-2-Methylmalate <=> 2-Methylmaleate + H2O (R03896, EC 4.2.1.35). Catalysed by 3-isopropylmalate/(R)-2-methylmalate dehydratase large subunit: leuC; 3-isopropylmalate/(R)-2-methylmalate dehydratase small subunit: leuD.
3. 2-Methylmaleate => D-erythro-3-Methylmalate. 2-Methylmaleate + H2O <=> D-erythro-3-Methylmalate (R03898, EC 4.2.1.35). Catalysed by 3-isopropylmalate/(R)-2-methylmalate dehydratase large subunit: leuC; 3-isopropylmalate/(R)-2-methylmalate dehydratase small subunit: leuD.
4. D-erythro-3-Methylmalate => 2-Oxobutanoate. 2-Oxobutanoate + CO2 + NADH + H+ <=> D-erythro-3-Methylmalate + NAD+ (R00994, EC 1.1.1.85). Catalysed by 3-isopropylmalate dehydrogenase: leuB.

[Further reactions]
- L-Threonine => 2-Oxobutanoate. L-Threonine <=> 2-Oxobutanoate + Ammonia (R00996, EC 4.3.1.19). Catalysed by threonine dehydratase: ilvA (K0H81_01520).
- 3-Methyl-2-oxobutanoic acid <=> L-Valine. L-Valine + Pyruvate <=> 3-Methyl-2-oxobutanoic acid + L-Alanine (R01215, EC 2.6.1.66). Catalysed by alanine-synthesizing transaminase: K0H81_10165.
- 3-Methyl-2-oxobutanoic acid => L-Valine. L-Valine + H2O + NAD+ <=> 3-Methyl-2-oxobutanoic acid + Ammonia + NADH + H+ (R01434, EC 1.4.1.9). Catalysed by leucine dehydrogenase: K0H81_12075.
- (S)-3-Methyl-2-oxopentanoic acid => L-Isoleucine. L-Isoleucine + NAD+ + H2O <=> (S)-3-Methyl-2-oxopentanoic acid + Ammonia + NADH + H+ (R02196, EC 1.4.1.9). Catalysed by leucine dehydrogenase: K0H81_12075.
- L-Leucine <=> 4-Methyl-2-oxopentanoate. L-Leucine + H2O + NAD+ <=> 4-Methyl-2-oxopentanoate + Ammonia + NADH + H+ (R01088, EC 1.4.1.9). Catalysed by leucine dehydrogenase: K0H81_12075.
- L-Leucine <=> 4-Methyl-2-oxopentanoate. L-Leucine + 2-Oxoglutarate <=> 4-Methyl-2-oxopentanoate + L-Glutamate (R01090, EC 2.6.1.42). Catalysed by branched-chain amino acid aminotransferase: K0H81_01445, K0H81_01510.

[Modules complete in this genome]
- Valine/isoleucine biosynthesis, pyruvate => valine / 2-oxobutanoate => isoleucine (M00019)
- Isoleucine biosynthesis, threonine => 2-oxobutanoate => isoleucine (M00570)
- Leucine biosynthesis, 2-oxoisovalerate => 2-oxoisocaproate (M00432)
